Hippo signaling pathway - fly - Neogale vison (American mink)
KEGG pathway nvs04391
Organism: Neogale vison (American mink) (Eukaryotes > Animals > Mammals > Carnivora)
Projected from a reference pathway through KEGG orthologs, so not all of it need apply to this organism.
Class: Environmental Information Processing > Signal transduction

[Interactions and regulation (reference wiring, genes placed by orthology)]
FJX1 inhibits DCHS2/DCHS1.
DCHS2/DCHS1 binds FAT4.
122892502 [CSNK1E] activates FAT4 by phosphorylation.
LIX1L activates FAT4.
LLGL2/LLGL1 inhibits PRKCI.
PRKCI indirectly activates RASSF4/RASSF2.
RASSF4/RASSF2 inhibits STK3.
STK3 activates LATS1/LATS2/122907409 [LATS1_2] and MOB1B/MOB1A by phosphorylation.
LATS1/LATS2/122907409 [LATS1_2] inhibits YAP1 by phosphorylation.
ACTB/ACTG1 indirectly inhibits LATS1/LATS2/122907409 [LATS1_2].
RERE binds FAT4.
FJX1 activates FAT4.
TP63 activates STK3.
MAPK10/MAPK8/MAPK9 indirectly inhibits LATS1/LATS2/122907409 [LATS1_2].
NF2 binds WWC1.
NF2 activates SAV1.
WWC1 activates SAV1.
The complex of YAP1 + TEAD4 group (TEAD4, TEAD3, TEAD2, TEAD1) induces expression of CCNE2/CCNE1, MYC, WWC1, FJX1, CRB2/CRB1 and WNT1.
CRB2/CRB1 binds CRB2/CRB1.
AJUBA/LIMD1/WTIP inhibits SAV1 and LATS1/LATS2/122907409 [LATS1_2].
LLGL2/LLGL1 indirectly inhibits YAP1.
The complex of TSHZ3/TSHZ2 + YAP1 induces expression of MYC.

[Genes]
WNT1 (122891308): wingless-type MMTV integration site family, member 1 [K03209]
PPP2R1A (122911710): serine/threonine-protein phosphatase 2A 65 kDa regulatory subunit A alpha isoform [K03456]
PPP2R1B (122912265): serine/threonine-protein phosphatase 2A 65 kDa regulatory subunit A beta isoform isoform X1 [K03456]
PARD3 (122892009): partitioning defective 3 homolog isoform X1 [K04237]
PPP2R2B (122889649): serine/threonine-protein phosphatase 2A 55 kDa regulatory subunit B beta isoform isoform X1 [K04354]
PPP2R2A (122889741): serine/threonine-protein phosphatase 2A 55 kDa regulatory subunit B alpha isoform isoform X1 [K04354]
PPP2R2C (122890558): protein phosphatase 2, regulatory subunit B, gamma isoform X1 [K04354]
PPP2R2D (122901225): serine/threonine-protein phosphatase 2A 55 kDa regulatory subunit B delta isoform isoform X1 [K04354]
MYC (122904298): myc proto-oncogene protein [K04377]
PPP2CB (122889911): serine/threonine-protein phosphatase 2A catalytic subunit beta isoform [K04382; EC 3.1.3.16]
122891679: serine/threonine-protein phosphatase 2A catalytic subunit alpha isoform isoform X1 [K04382; EC 3.1.3.16]
STK3 (122904404): serine/threonine-protein kinase 3 [K04412]
MAPK10 (122889452): mitogen-activated protein kinase 10 isoform X1 [K04440; EC 2.7.11.24]
MAPK8 (122900866): mitogen-activated protein kinase 8 isoform X1 [K04440; EC 2.7.11.24]
MAPK9 (122915651): mitogen-activated protein kinase 9 isoform X1 [K04440; EC 2.7.11.24]
SMAD1 (122889612): mothers against decapentaplegic homolog 1 [K04676]
RERE (122899416): arginine-glutamic acid dipeptide repeats protein isoform X1 [K05628]
ACTB (122895995): actin, cytoplasmic 1 [K05692]
ACTG1 (122905894): actin, cytoplasmic 2 [K05692]
PRKCI (122908688): protein kinase C iota type isoform X1 [K06069; EC 2.7.11.13]
PALS1 (122893966): protein PALS1 isoform X1 [K06091]
PARD6G (122902788): partitioning defective 6 homolog gamma [K06093]
PARD6A (122911337): partitioning defective 6 homolog alpha isoform X1 [K06093]
PARD6B (122915972): partitioning defective 6 homolog beta isoform X1 [K06093]
LLGL2 (122905987): LLGL scribble cell polarity complex component 2 isoform X1 [K06094]
LLGL1 (122906866): lethal(2) giant larvae protein homolog 1 isoform X1 [K06094]
MPDZ (122917599): multiple PDZ domain protein isoform X1 [K06095]
CCNE2 (122904429): G1/S-specific cyclin-E2 [K06626]
CCNE1 (122911494): G1/S-specific cyclin-E1 isoform X1 [K06626]
YWHAE (122906357): 14-3-3 protein epsilon [K06630]
MOB1B (122890105): MOB kinase activator 1 [K06685]
MOB1A (122914999): MOB kinase activator 1 [K06685]
LATS1 (122905485): serine/threonine-protein kinase LATS1 [K08791; EC 2.7.11.1]
LATS2 (122906911): serine/threonine-protein kinase LATS2 [K08791; EC 2.7.11.1]
122907409: LOW QUALITY PROTEIN: serine/threonine-protein kinase LATS2-like [K08791; EC 2.7.11.1]
122892502: casein kinase I isoform X1 [K08960; EC 2.7.11.1]
TSHZ3 (122911498): teashirt homolog 3 isoform X1 [K09236]
TSHZ2 (122915960): teashirt homolog 2 isoform X1 [K09236]
TEAD4 (122891196): transcriptional enhancer factor TEF-3 isoform X1 [K09448]
TEAD3 (122904197): transcriptional enhancer factor TEF-5 [K09448]
TEAD2 (122911829): transcriptional enhancer factor TEF-4 isoform X1 [K09448]
TEAD1 (122912735): transcriptional enhancer factor TEF-1 isoform X1 [K09448]
RASSF4 (122900886): Ras association domain-containing protein 2/4 [K09851]
RASSF2 (122916238): Ras association domain-containing protein 2/4 [K09851]
TP63 (122908803): tumor protein 63 isoform X1 [K10149]
DLG1 (122908825): disks large homolog 1 isoform X1 [K12076]
SCRIB (122904243): protein scribble homolog isoform X1 [K16175]
122889837: 14-3-3 protein beta/theta/zeta [K16197]
YWHAZ (122904393): 14-3-3 protein zeta/delta [K16197]
YWHAQ (122915324): 14-3-3 protein theta [K16197]
YWHAB (122916044): 14-3-3 protein beta/alpha [K16197]
122917340: 14-3-3 protein beta/theta/zeta [K16197]
DCHS2 (122889475): protocadherin-23 [K16507]
DCHS1 (122912681): protocadherin-16 [K16507]
FAT4 (122889128): protocadherin Fat 4 [K16669]
LIX1L (122900425): LIX1-like protein [K16673]
FJX1 (122912841): four-jointed box protein 1 [K16674]
ZDHHC18 (122899617): palmitoyltransferase ZDHHC18 [K16675; EC 2.3.1.225]
ZDHHC14 (122902955): palmitoyltransferase ZDHHC14 isoform X1 [K16675; EC 2.3.1.225]
LPP (122908796): lipoma-prefererred partner [K16676]
CRB2 (122917267): protein crumbs [K16681]
CRB1 (122918751): protein crumbs [K16681]
AJUBA (122894703): LIM domain-containing protein ajuba [K16682]
LIMD1 (122909499): LIM domain-containing protein 1 [K16682]
WTIP (122911527): Wilms tumor protein 1-interacting protein [K16682]
NF2 (122903276): merlin isoform X1 [K16684]
WWC1 (122893037): protein KIBRA [K16685]
SAV1 (122893056): scaffold protein salvador [K16686]
YAP1 (122912260): transcriptional coactivator YAP1 [K16687]
DLG5 (122900826): discs large protein 5 [K24050]
